Glycerophospholipid metabolism in Nitrosomonas stercoris

Class: Membrane lipid metabolism. Proteins placed by automatic annotation (unreviewed entries).

Member: glycerol-3-phosphate dehydrogenase [NAD(P)(+)] (EC 1.1.1.94); glycerol-3-phosphate dehydrogenase (NAD(+)) (EC 1.1.1.8). Genes: gpsA (Nstercoris_00657, A0A4Y1YN18)
  sn-glycerol 3-phosphate + NAD(+) = dihydroxyacetone phosphate + NADH + H(+) [RHEA:11092]
  sn-glycerol 3-phosphate + NADP(+) = dihydroxyacetone phosphate + NADPH + H(+) [RHEA:11096]
